Lipoprotein biosynthesis (N-acyl transfer) in Azospirillum palustre

Class: Protein modification. Proteins placed by automatic annotation (unreviewed entries).

Member: apolipoprotein N-acyltransferase (EC 2.3.1.269). Genes: lnt (CRT60_35010, A0A2B8BBJ9)
  N-terminal S-1,2-diacyl-sn-glyceryl-L-cysteinyl-[lipoprotein] + a glycerophospholipid = N-acyl-S-1,2-diacyl-sn-glyceryl-L-cysteinyl-[lipoprotein] + a 2-acyl-sn-glycero-3-phospholipid + H(+) [RHEA:48228]
